Adenosylcobalamin biosynthesis in Draconibacterium sediminis

Class: Cofactor biosynthesis. Proteins placed by automatic annotation (unreviewed entries).

Sub-pathway: adenosylcobalamin from cob(II)yrinate a,c-diamide
Step 2 of 7: corrinoid adenosyltransferase (EC 2.5.1.17). Genes: LH29_20890 (A0A0D8J8Z9)
  2 cob(II)alamin + reduced [electron-transfer flavoprotein] + 2 ATP = 2 adenosylcob(III)alamin + 2 triphosphate + oxidized [electron-transfer flavoprotein] + 3 H(+) [RHEA:28671]
  2 cob(II)yrinate a,c diamide + reduced [electron-transfer flavoprotein] + 2 ATP = 2 adenosylcob(III)yrinate a,c-diamide + 2 triphosphate + oxidized [electron-transfer flavoprotein] + 3 H(+) [RHEA:11528]
Step 5 of 7: adenosylcobinamide-phosphate guanylyltransferase (EC 2.7.7.62); adenosylcobinamide kinase (EC 2.7.1.156). Genes: LH29_19445 (A0A0D8J890)
  adenosylcob(III)inamide phosphate + GTP + H(+) = adenosylcob(III)inamide-GDP + diphosphate [RHEA:22712]
  adenosylcob(III)inamide + GTP = adenosylcob(III)inamide phosphate + GDP + H(+) [RHEA:15765]
  adenosylcob(III)inamide + ATP = adenosylcob(III)inamide phosphate + ADP + H(+) [RHEA:15769]
Step 7 of 7: adenosylcobinamide-GDP ribazoletransferase (EC 2.7.8.26). Genes: cobS (LH29_19455, A0A0D8JAB0)
  alpha-ribazole 5'-phosphate + adenosylcob(III)inamide-GDP = adenosylcob(III)alamin 5'-phosphate + GMP + H(+) [RHEA:23560]
  alpha-ribazole + adenosylcob(III)inamide-GDP = adenosylcob(III)alamin + GMP + H(+) [RHEA:16049]

Not placed at a step:
Other members. Genes: cobQ (LH29_19465, A0A0D8J6Y4), cobD (LH29_19470, A0A0D8J894)
